GDP-alpha-D-mannose biosynthesis in Dentipellis fragilis

Class: Nucleotide-sugar biosynthesis. Proteins placed by automatic annotation (unreviewed entries).

Sub-pathway: alpha-D-mannose 1-phosphate from D-fructose 6-phosphate
Step 1 of 2: mannose-6-phosphate isomerase (EC 5.3.1.8). Genes: EVG20_g7863 (A0A4Y9YEE0), EVG20_g6350 (A0A4Y9YLQ8)
  D-mannose 6-phosphate = D-fructose 6-phosphate [RHEA:12356]
Step 2 of 2: phosphomannomutase (EC 5.4.2.8). Genes: EVG20_g102 (A0A4Y9ZGG4)
  alpha-D-mannose 1-phosphate = D-mannose 6-phosphate [RHEA:11140]
